Acetyl-CoA biosynthesis in Dyadobacter flavalbus

Class: Metabolic intermediate biosynthesis. Proteins placed by automatic annotation (unreviewed entries).

Sub-pathway: acetyl-CoA from acetate
Step 1 of 2: acetate kinase (EC 2.7.2.1). Genes: ackA (FEM33_22610, A0A5M8QH57)
  acetate + ATP = acetyl phosphate + ADP [RHEA:11352]
Step 2 of 2: phosphate acetyltransferase (EC 2.3.1.8). Genes: FEM33_22605 (A0A5M8QDF2)
  acetyl-CoA + phosphate = acetyl phosphate + CoA [RHEA:19521]
